# beta-Alanine metabolism - Citrobacter sp. TSA-1
KEGG pathway cib00410
Organism: Citrobacter sp. TSA-1 (Prokaryotes > Bacteria > Enterobacteria > Citrobacter)
Projected from a reference pathway through KEGG orthologs, so not all of it need apply to this organism.
Class: Metabolism > Metabolism of other amino acids

[Reactions]
  Propenoyl-CoA <=> 3-Hydroxypropionyl-CoA. 3-Hydroxypropionyl-CoA <=> Propenoyl-CoA + H2O (R03045, EC 4.2.1.17). Catalysed by 3-hydroxyacyl-CoA dehydrogenase / enoyl-CoA hydratase / 3-hydroxybutyryl-CoA epimerase: fadJ (HF677_007215); 3-hydroxyacyl-CoA dehydrogenase / enoyl-CoA hydratase / 3-hydroxybutyryl-CoA epimerase / enoyl-CoA isomerase: fadB (HF677_024645).
  beta-Alanine <=> 3-Oxopropanoate. beta-Alanine + 2-Oxoglutarate <=> 3-Oxopropanoate + L-Glutamate (R00908, EC 2.6.1.19). Catalysed by 4-aminobutyrate aminotransferase: puuE (HF677_012755); 4-aminobutyrate aminotransferase / (S)-3-amino-2-methylpropionate transaminase / 5-aminovalerate transaminase: gabT (HF677_005435).
  beta-Alanine => Pantothenate. ATP + (R)-Pantoate + beta-Alanine <=> AMP + Diphosphate + Pantothenate (R02473, EC 6.3.2.1). Catalysed by pantoate--beta-alanine ligase: panC (HF677_019230).
  L-Aspartate => beta-Alanine. L-Aspartate <=> beta-Alanine + CO2 (R00489, EC 4.1.1.11). Catalysed by aspartate 1-decarboxylase: panD (HF677_019235).
  5,6-Dihydrouracil <=> Uracil. 5,6-Dihydrouracil + NAD+ <=> Uracil + NADH + H+ (R00977, EC 1.3.1.1). Catalysed by dihydropyrimidine dehydrogenase (NAD+) subunit PreT: HF677_008385; dihydropyrimidine dehydrogenase (NAD+) subunit PreA: preA (HF677_008380).
  Spermidine => 1,3-Diaminopropane + 4-Aminobutyraldehyde. Spermidine + Oxygen + H2O <=> 1,3-Diaminopropane + 4-Aminobutyraldehyde + Hydrogen peroxide (R01914, EC 1.5.99.6). Catalysed by spermidine dehydrogenase: HF677_012770.
  4-Aminobutyraldehyde => 4-Aminobutanoate. 4-Aminobutyraldehyde + NAD+ + H2O <=> 4-Aminobutanoate + NADH + H+ (R02549, EC 1.2.1.19). Catalysed by aminobutyraldehyde dehydrogenase: patD (HF677_011560).

[Compounds on the reference map, across all species]
Acetyl-CoA; L-Aspartate; Malonyl-CoA; beta-Alanine; Propanoyl-CoA; Uracil; L-Histidine; 3-Oxopropanoate; Spermidine; 4-Aminobutanoate; Malonate; Carnosine; 5,6-Dihydrouracil; 4-Aminobutyraldehyde; Spermine; Propynoate; Pantothenate; Propenoyl-CoA; 1,3-Diaminopropane; 3-Hydroxypropanoate; N-Acetyl-beta-alanine; beta-Alanyl-N(pi)-methyl-L-histidine; beta-Alanyl-CoA; 3-Ureidopropionate; D-4'-Phosphopantothenate; Quinolinate; beta-Alanyl-L-arginine; beta-Alanyl-L-lysine; 3-Aminopropanal; 3-Hydroxypropionyl-CoA; beta-Nitropropanoate; 3-Aminopropiononitrile

[Related pathways]
  Fatty acid biosynthesis; Pyrimidine metabolism; Alanine, aspartate and glutamate metabolism; Arginine and proline metabolism; Cyanoamino acid metabolism; Propanoate metabolism; Pantothenate and CoA biosynthesis
